# Galactose metabolism - Gluconobacter frateurii
KEGG pathway gfa00052
Organism: Gluconobacter frateurii (Prokaryotes > Bacteria > Alphaproteobacteria > Gluconobacter)
Genes are placed on KEGG's reference pathway by orthology. The organism may not use every step.
Class: Metabolism > Carbohydrate metabolism

[Galactose degradation, Leloir pathway, galactose => alpha-D-glucose-1P (module M00632, partly present)]
(1) D-Galactose <=> alpha-D-Galactose (R10619, EC 5.1.3.3). Catalysed by aldose 1-epimerase: MKW11_04050, MKW11_09675.
(2) alpha-D-Galactose => alpha-D-Galactose 1-phosphate. Reaction R01092. No gene is listed for this step.
(3) alpha-D-Galactose 1-phosphate + UDP-glucose <=> UDP-alpha-D-galactose + D-Glucose 1-phosphate. Reaction R00955. No gene is listed for this step.
(4) UDP-alpha-D-galactose <=> UDP-glucose. UDP-glucose <=> UDP-alpha-D-galactose (R00291, EC 5.1.3.2). Catalysed by UDP-glucose 4-epimerase: galE (MKW11_05480).

[Further reactions]
D-Tagatose 6-phosphate <=> D-Fructose 6-phosphate (R11623, EC 5.1.3.40). Catalysed by D-tagatose 6-phosphate 4-epimerase: MKW11_06810.
alpha-D-Glucose <=> alpha-D-Glucose 6-phosphate. ATP + alpha-D-Glucose <=> ADP + alpha-D-Glucose 6-phosphate (R01786, EC 2.7.1.2). Catalysed by glucokinase: glk (MKW11_15165).
Sucrose => D-Glucose + D-Fructose. Sucrose + H2O <=> D-Fructose + D-Glucose (R00801, EC 3.2.1.10, 3.2.1.26). Catalysed by oligo-1,6-glucosidase: MKW11_06785; beta-fructofuranosidase: MKW11_10500.
Raffinose => Melibiose. Raffinose + H2O <=> Melibiose + D-Fructose (R02410, EC 3.2.1.26). Catalysed by beta-fructofuranosidase: MKW11_10500.
Stachyose => D-Gal alpha 1->6D-Gal alpha 1->6D-Glucose. Stachyose + H2O <=> D-Gal alpha 1->6D-Gal alpha 1->6D-Glucose + D-Fructose (R03635, EC 3.2.1.26). Catalysed by beta-fructofuranosidase: MKW11_10500.
D-Glucose 1-phosphate <=> UDP-glucose. UTP + D-Glucose 1-phosphate <=> Diphosphate + UDP-glucose (R00289, EC 2.7.7.9). Catalysed by UTP--glucose-1-phosphate uridylyltransferase: galU (MKW11_00255).
D-Glucose 1-phosphate <=> alpha-D-Glucose 6-phosphate (R00959, EC 5.4.2.2). Catalysed by phosphoglucomutase: pgm (MKW11_04285).
